Organism: Beta vulgaris subsp. vulgaris
Source: MapMan bin assignment (MapMan store resource 534)

Poly(A) polymerase activity (7):
bv2_032820_aziq, bv3_054560_jhde, bv3_063260_wrtk, bv5_102520_zhad, bv6_134810_mdyg, bv9_215400_mpwy, bv9_224690_kfjr

Cleavage and Specificity Factor (CPSF) complex (14):
bv1_016090_fcis, bv2_041450_suxu, bv3_055200_aokm, bv3_064150_stir, bv3_067570_fmdf, bv4_090130_nund, bv4_092690_gfgf, bv5_102710_ukoj, bv8_187630_mced, bv8_192420_fwxw, bv9_221130_oeyr, bv9_221140_yfgr, bv_006290_kpfu, bv_022200_nsof

Cleavage Stimulatory Factor (CstF) complex (4):
bv_008360_pjkw, bv5_114210_tspn, bv5_112490_jhwr, bv5_123880_ofom

Cleavage Factor I (CF-Im) complex (3):
bv1_005930_jsht, bv4_090360_iggd, bv8_199390_gudt

Cleavage Factor II (CF-IIm) complex (4):
bv1_003940_hkxg, bv7_160230_qscy, bv8_200280_auzi, bv2_040440_jgus

MapMan bin: RNA processing > RNA modification > mRNA polyadenylation
Identifier: 16.2.2
Parent bin: RNA processing > RNA modification
Child terms with annotated genes: RNA processing > RNA modification > mRNA polyadenylation > poly(A) RNA polymerase activity (7); RNA processing > RNA modification > mRNA polyadenylation > Cleavage and Polyadenylation Specificity Factor (CPSF) complex (14); RNA processing > RNA modification > mRNA polyadenylation > Cleavage Stimulatory Factor (CstF) complex (4); RNA processing > RNA modification > mRNA polyadenylation > Cleavage Factor I (CF-Im) complex (3); RNA processing > RNA modification > mRNA polyadenylation > Cleavage Factor II (CF-IIm) complex (4)
